phytosterol biosynthesis (plants) in Globisporangium ultimum
Subsystem of 16bestgem Pythium ultimum, a genome-scale metabolic model of Globisporangium ultimum. It holds 5 reactions and 6 genes.

reaction | equation | compartment | EC | gene rule | PMID
4α-methyl-5α-ergosta-8,14,24(28)-trien-3β-ol Δ14 reductase | 4α-methyl-5α-ergosta-8,14,24(28)-trien-3β-ol + NADPH + H+ → 4α-methylfecosterol + NADP+ | cytosol | - | PYU1_T008868 | -
RXN-4209 | avenasterol + 2 a ferrocytochrome b5 + dioxygen + 2 H+ → 2 a ferricytochrome b5 + 2 H2O + 5-dehydroavenasterol | cytosol | - | PYU1_T008925 | -
RXN-4210 | 5-dehydroavenasterol + NADPH + H+ → isofucosterol + NADP+ | cytosol | - | (PYU1_T005218) or (PYU1_T000328 and PYU1_T000279 and PYU1_T000297) | -
C-5 sterol desaturase | 2 H+ + episterol + dioxygen + 2 a ferrocytochrome b5 → ergosta-5,7,24(28)-trien-3β-ol + 2 H2O + 2 a ferricytochrome b5 | cytosol | - | PYU1_T008925 | -
RXN-707 | ergosta-5,7,24(28)-trien-3β-ol + NADPH + H+ → chalinasterol + NADP+ | cytosol | - | (PYU1_T000328 and PYU1_T000279 and PYU1_T000297) or (PYU1_T005218) | -